Organism: Rhizopus azygosporus. Proteins placed by automatic annotation (unreviewed entries).

Sub-pathway: phosphatidylethanolamine from CDP-diacylglycerol
Step 2 of 2: phosphatidylserine decarboxylase (EC 4.1.1.65). Genes: PSD1_1 (CU097_009678, A0A367K0A8), PSD1_2 (CU097_010467, A0A367K3D6), PSD2 (CU097_012333, A0A367KBE3), PSD2 (CU097_015189, A0A367KFD3)
  a 1,2-diacyl-sn-glycero-3-phospho-L-serine + H(+) = a 1,2-diacyl-sn-glycero-3-phosphoethanolamine + CO2 [RHEA:20828]

Not placed at a step:
Other members. Genes: PCYT2_3 (CU097_006652, A0A367IZ50), PCYT2_2 (CU097_006166, A0A367JF72), PCYT2_1 (CU097_003989, A0A367JTE5), PCYT2_4 (CU097_007314, A0A367JY78)

Pathway: phosphatidylethanolamine biosynthesis (phospholipid metabolism) in Rhizopus azygosporus.
